Organism: Humibacter BT305, genome GCA_003347035.1 (Actinomycetota); 21 of 26 orthologous groups of one pathway present.

- AlaS, Alanyl-tRNA synthetase (COG0013; EC 6.1.1.7): DVJ78_02965 (AXH34515.1, 476 aa), DVJ78_11435 (AXH35937.1, 885 aa)
  tRNA(Ala) + L-alanine + ATP = L-alanyl-tRNA(Ala) + AMP + diphosphate
- AsnS, Aspartyl/asparaginyl-tRNA synthetase (COG0017; EC 6.1.1.22): DVJ78_17485 (AXH36968.1, 438 aa)
  tRNA(Asn) + L-asparagine + ATP = L-asparaginyl-tRNA(Asn) + AMP + diphosphate + H(+)
- ArgS, Arginyl-tRNA synthetase (COG0018; EC 6.1.1.19): DVJ78_10510 (AXH35775.1, 550 aa)
  tRNA(Arg) + L-arginine + ATP = L-arginyl-tRNA(Arg) + AMP + diphosphate
- CysS, Cysteinyl-tRNA synthetase (COG0215; EC 6.1.1.16): DVJ78_12010 (AXH36041.1, 431 aa), DVJ78_15535 (AXH36633.1, 472 aa)
  tRNA(Cys) + L-cysteine + ATP = L-cysteinyl-tRNA(Cys) + AMP + diphosphate
- GatA, Asp-tRNAAsn/Glu-tRNAGln amidotransferase A subunit or related amidase (COG0154; EC 6.3.5.7): DVJ78_00515 (AXH34120.1, 478 aa), DVJ78_02855 (AXH34497.1, 444 aa), DVJ78_05725 (AXH34977.1, 615 aa), DVJ78_06440 (AXH35094.1, 663 aa), DVJ78_09105 (AXH35543.1, 523 aa), DVJ78_10445 (AXH35765.1, 476 aa), DVJ78_14615 (AXH36482.1, 513 aa)
  L-glutamyl-tRNA(Gln) + L-glutamine + ATP + H2O = L-glutaminyl-tRNA(Gln) + L-glutamate + ADP + phosphate + H(+)
- GatB, Asp-tRNAAsn/Glu-tRNAGln amidotransferase B subunit (COG0064): DVJ78_14610 (AXH36481.1, 500 aa)
- GatC, Asp-tRNAAsn/Glu-tRNAGln amidotransferase C subunit (COG0721): DVJ78_14620 (AXH36483.1, 99 aa)
- GRS1, Glycyl-tRNA synthetase (COG0423; EC 6.1.1.14): DVJ78_06130 (AXH35047.1, 461 aa)
  tRNA(Gly) + glycine + ATP = glycyl-tRNA(Gly) + AMP + diphosphate
- HisS, Histidyl-tRNA synthetase (COG0124; EC 6.1.1.21): DVJ78_09375 (AXH35586.1, 429 aa)
  tRNA(His) + L-histidine + ATP = L-histidyl-tRNA(His) + AMP + diphosphate + H(+)
- IleS, Isoleucyl-tRNA synthetase (COG0060; EC 6.1.1.5): DVJ78_13200 (AXH36250.1, 1167 aa)
  tRNA(Ile) + L-isoleucine + ATP = L-isoleucyl-tRNA(Ile) + AMP + diphosphate
- LeuS, Leucyl-tRNA synthetase (COG0495; EC 6.1.1.4): DVJ78_14240 (AXH37368.1, 830 aa)
  tRNA(Leu) + L-leucine + ATP = L-leucyl-tRNA(Leu) + AMP + diphosphate
- LysU, Lysyl-tRNA synthetase (class II) (COG1190; EC 6.1.1.6): DVJ78_16695 (AXH36831.1, 513 aa)
  tRNA(Lys) + L-lysine + ATP = L-lysyl-tRNA(Lys) + AMP + diphosphate
- MetG, Methionyl-tRNA synthetase (COG0143; EC 6.1.1.10): DVJ78_14960 (AXH36540.1, 521 aa)
  tRNA(Met) + L-methionine + ATP = L-methionyl-tRNA(Met) + AMP + diphosphate
- PheS, Phenylalanyl-tRNA synthetase alpha subunit (COG0016; EC 6.1.1.20): DVJ78_13985 (AXH36379.1, 346 aa)
  tRNA(Phe) + L-phenylalanine + ATP = L-phenylalanyl-tRNA(Phe) + AMP + diphosphate + H(+)
- PheT, Phenylalanyl-tRNA synthetase beta subunit (COG0072; EC 6.1.1.20): DVJ78_13980 (AXH36378.1, 843 aa)
  tRNA(Phe) + L-phenylalanine + ATP = L-phenylalanyl-tRNA(Phe) + AMP + diphosphate + H(+)
- ProS, Prolyl-tRNA synthetase (COG0442; EC 6.1.1.15): DVJ78_10625 (AXH35795.1, 587 aa)
  tRNA(Pro) + L-proline + ATP = L-prolyl-tRNA(Pro) + AMP + diphosphate
- SerS, Seryl-tRNA synthetase (COG0172; EC 6.1.1.11): DVJ78_17825 (AXH37026.1, 424 aa)
  (1) tRNA(Ser) + L-serine + ATP = L-seryl-tRNA(Ser) + AMP + diphosphate + H(+). (2) tRNA(Sec) + L-serine + ATP = L-seryl-tRNA(Sec) + AMP + diphosphate + H(+)
- TrpS, Tryptophanyl-tRNA synthetase (COG0180; EC 6.1.1.2): DVJ78_07620 (AXH35290.1, 338 aa)
  tRNA(Trp) + L-tryptophan + ATP = L-tryptophyl-tRNA(Trp) + AMP + diphosphate + H(+)
- TyrS, Tyrosyl-tRNA synthetase (COG0162; EC 6.1.1.1): DVJ78_13940 (AXH36371.1, 434 aa)
  tRNA(Tyr) + L-tyrosine + ATP = L-tyrosyl-tRNA(Tyr) + AMP + diphosphate + H(+)
- ThrS, Threonyl-tRNA synthetase (COG0441; EC 6.1.1.3): DVJ78_11340 (AXH35918.1, 654 aa)
  tRNA(Thr) + L-threonine + ATP = L-threonyl-tRNA(Thr) + AMP + diphosphate + H(+)
- ValS, Valyl-tRNA synthetase (COG0525; EC 6.1.1.9): DVJ78_14310 (AXH36433.1, 858 aa)
  tRNA(Val) + L-valine + ATP = L-valyl-tRNA(Val) + AMP + diphosphate
Not found in this genome: AspS (COG0173), GlyS (COG0751), GlyQ (COG0752), LysS (COG1384), SepRS (COG2024)

Pathway or system: Aminoacyl-tRNA synthetases.
